Organism: Subdoligranulum variabile DSM 15176. Proteins placed by automatic annotation (unreviewed entries).

Sub-pathway: formate from pyruvate
Step 1 of 1: formate C-acetyltransferase (EC 2.3.1.54). Genes: pflB (SUBVAR_06000, D1PNS9)
  formate + acetyl-CoA = pyruvate + CoA [RHEA:11844]

Pathway: pyruvate fermentation (fermentation) in Subdoligranulum variabile DSM 15176.
